Glycerophospholipid metabolism in Caryophanon latum

Class: Membrane lipid metabolism. Proteins placed by automatic annotation (unreviewed entries).

Member: glycerol-3-phosphate dehydrogenase [NAD(P)(+)] (EC 1.1.1.94); glycerol-3-phosphate dehydrogenase (NAD(+)) (EC 1.1.1.8). Genes: gpsA (A6K76_12540, A0A1C0YQM4)
  sn-glycerol 3-phosphate + NAD(+) = dihydroxyacetone phosphate + NADH + H(+) [RHEA:11092]
  sn-glycerol 3-phosphate + NADP(+) = dihydroxyacetone phosphate + NADPH + H(+) [RHEA:11096]
Member: heptaprenylglyceryl phosphate synthase (EC 2.5.1.n9). Genes: pcrB (A6K76_13580, A0A1C0YNU9)
  sn-glycerol 1-phosphate + all-trans-heptaprenyl diphosphate = 3-heptaprenyl-sn-glycero-1-phosphate + diphosphate [RHEA:33495]
